L-arginine biosynthesis in Methylacidimicrobium tartarophylax

Class: Amino-acid biosynthesis. Proteins placed by automatic annotation (unreviewed entries).

Sub-pathway: N(2)-acetyl-L-ornithine from L-glutamate
Step 1 of 4: amino-acid N-acetyltransferase (EC 2.3.1.1). Genes: argAB (MAMT_00640, A0A5E6M8A6)
  L-glutamate + acetyl-CoA = N-acetyl-L-glutamate + CoA + H(+) [RHEA:24292]
Step 1 of 4: amino-acid N-acetyltransferase (EC 2.3.1.1); glutamate N-acetyltransferase (EC 2.3.1.35). Genes: argJ (MAMT_00310, A0A5E6M5F7)
  L-glutamate + acetyl-CoA = N-acetyl-L-glutamate + CoA + H(+) [RHEA:24292]
  N(2)-acetyl-L-ornithine + L-glutamate = N-acetyl-L-glutamate + L-ornithine [RHEA:15349]
Step 2 of 4: acetylglutamate kinase (EC 2.7.2.8). Genes: argB (MAMT_00309, A0A5E6M8S5)
  N-acetyl-L-glutamate + ATP = N-acetyl-L-glutamyl 5-phosphate + ADP [RHEA:14629]
Step 3 of 4: N-acetyl-gamma-glutamyl-phosphate reductase (EC 1.2.1.38). Genes: argC (MAMT_00311, A0A5E6MAM3)
  N-acetyl-L-glutamate 5-semialdehyde + phosphate + NADP(+) = N-acetyl-L-glutamyl 5-phosphate + NADPH + H(+) [RHEA:21588]

Sub-pathway: carbamoyl phosphate from bicarbonate
Step 1 of 1: carbamoyl-phosphate synthase (glutamine-hydrolyzing) (EC 6.3.5.5). Genes: carA (MAMT_00605, A0A5E6M7L3)
  hydrogencarbonate + L-glutamine + 2 ATP + H2O = carbamoyl phosphate + L-glutamate + 2 ADP + phosphate + 2 H(+) [RHEA:18633]
  L-glutamine + H2O = L-glutamate + NH4(+) [RHEA:15889]
Step 1 of 1: carbamoyl-phosphate synthase (glutamine-hydrolyzing) (EC 6.3.5.5); carbamoyl-phosphate synthase (ammonia) (EC 6.3.4.16). Genes: carB (MAMT_01143, A0A5E6MDI2)
  hydrogencarbonate + L-glutamine + 2 ATP + H2O = carbamoyl phosphate + L-glutamate + 2 ADP + phosphate + 2 H(+) [RHEA:18633]
  hydrogencarbonate + NH4(+) + 2 ATP = carbamoyl phosphate + 2 ADP + phosphate + 2 H(+) [RHEA:18029]

Sub-pathway: L-arginine from L-ornithine and carbamoyl phosphate
Step 2 of 3: argininosuccinate synthase (EC 6.3.4.5). Genes: argG (MAMT_01318, A0A5E6MCF4)
  L-citrulline + L-aspartate + ATP = 2-(N(omega)-L-arginino)succinate + AMP + diphosphate + H(+) [RHEA:10932]
Step 3 of 3: argininosuccinate lyase (EC 4.3.2.1). Genes: argH (MAMT_02039, A0A5E6MES8)
  2-(N(omega)-L-arginino)succinate = fumarate + L-arginine [RHEA:24020]
